Organism: Stakelama pacifica. Proteins placed by automatic annotation (unreviewed entries).

Member: mannonate dehydratase (EC 4.2.1.8). Genes: EV664_108137 (A0A4R6FKT5)
  D-mannonate = 2-dehydro-3-deoxy-D-gluconate + H2O [RHEA:20097]
Member: glucuronate isomerase (EC 5.3.1.12). Genes: uxaC (EV664_101484, A0A4R6FY26)
  aldehydo-D-galacturonate = keto-D-tagaturonate [RHEA:27702]
  D-glucuronate = D-fructuronate [RHEA:13049]

Pathway: pentose and glucuronate interconversion (carbohydrate metabolism) in Stakelama pacifica.
